FoF1-type ATP synthase in Streptococcus mutans GS-5

Genome GCF_000271865.1 (Bacilli); 8 of 12 orthologous groups present.

- AtpA, FoF1-type ATP synthase, alpha subunit (COG0056; EC 7.1.2.2): SMUGS5_RS06885 (WP_002262942.1, 501 aa)
- AtpD, FoF1-type ATP synthase, beta subunit (COG0055; EC 7.1.2.2): SMUGS5_RS06875 (WP_002264827.1, 468 aa)
- AtpG, FoF1-type ATP synthase, gamma subunit (COG0224; EC 7.1.2.2): SMUGS5_RS06880 (WP_002279777.1, 292 aa)
- AtpH, FoF1-type ATP synthase, delta subunit (COG0712; EC 7.1.2.2): SMUGS5_RS06890 (WP_002268113.1, 178 aa)
- AtpC, FoF1-type ATP synthase, epsilon subunit (COG0355; EC 7.1.2.2): SMUGS5_RS06870 (WP_002262939.1, 138 aa)
- AtpB, FoF1-type ATP synthase, membrane subunit a (COG0356; EC 7.1.2.2): SMUGS5_RS06900 (WP_002262945.1, 239 aa)
- AtpF, FoF1-type ATP synthase, membrane subunit b or b' (COG0711; EC 7.1.2.2): SMUGS5_RS06895 (WP_002266145.1, 165 aa)
- AtpE, FoF1-type ATP synthase, membrane subunit c/Archaeal/vacuolar-type H+-ATPase, subunit K (COG0636; EC 7.1.2.2): SMUGS5_RS06905 (WP_002262946.1, 67 aa)
Not found in this genome: AtpI (COG3312), AtpZ (COG5336), Atp1 (COG5756), AtpR (COG5757)
